A KEGG organism pathway
Organism: Spiroplasma ixodetis (Prokaryotes > Bacteria > Mycoplasmatota > Spiroplasma)
Derived from the reference map by orthology, which does not show that the pathway is active here.
Only part of this genome's gene assignments is listed here.

Reaction sequence 1 (genes listed for only part of it)
Step 1: beta-D-Glucose 6-phosphate => D-Glucono-1,5-lactone 6-phosphate. Reaction R02736 or R10907.
Step 2: D-Glucono-1,5-lactone 6-phosphate => 6-Phospho-D-gluconate. Reaction R02035.
Step 3: 6-Phospho-D-gluconate => D-Ribulose 5-phosphate. Reaction R01528 or R10221.
Step 4: D-Ribulose 5-phosphate <=> D-Xylulose 5-phosphate (R01529, EC 5.1.3.1). Catalysed by ribulose-phosphate 3-epimerase: SHM_11920.
Step 5: From the product of step 3: D-Ribulose 5-phosphate <=> D-Ribose 5-phosphate. D-Ribose 5-phosphate <=> D-Ribulose 5-phosphate (R01056, EC 5.3.1.6). Catalysed by ribose 5-phosphate isomerase B: rpiB (SHM_05030).
Step 6: D-Ribose 5-phosphate + D-Xylulose 5-phosphate <=> Sedoheptulose 7-phosphate + D-Glyceraldehyde 3-phosphate. Sedoheptulose 7-phosphate + D-Glyceraldehyde 3-phosphate <=> D-Ribose 5-phosphate + D-Xylulose 5-phosphate (R01641, EC 2.2.1.1). Catalysed by transketolase: tkt (SHM_21640).
Step 7: Sedoheptulose 7-phosphate + D-Glyceraldehyde 3-phosphate <=> D-Erythrose 4-phosphate + D-Fructose 6-phosphate. Reaction R08575.
Step 8: D-Erythrose 4-phosphate + D-Xylulose 5-phosphate <=> D-Fructose 6-phosphate + D-Glyceraldehyde 3-phosphate. D-Fructose 6-phosphate + D-Glyceraldehyde 3-phosphate <=> D-Erythrose 4-phosphate + D-Xylulose 5-phosphate (R01067, EC 2.2.1.1). Catalysed by transketolase: tkt.
Step 9: D-Fructose 6-phosphate <=> alpha-D-Glucose 6-phosphate. alpha-D-Glucose 6-phosphate <=> D-Fructose 6-phosphate (R13199, EC 5.3.1.9). Catalysed by glucose-6-phosphate isomerase: pgi (SHM_22400).
Step 10: alpha-D-Glucose 6-phosphate <=> beta-D-Glucose 6-phosphate (R02739, EC 5.3.1.9). Catalysed by glucose-6-phosphate isomerase: pgi.

Reaction sequence 2 (genes listed for only part of it)
Step 1: D-Ribulose 5-phosphate + Formaldehyde <=> D-arabino-Hex-3-ulose 6-phosphate. Reaction R05338.
Step 2: D-arabino-Hex-3-ulose 6-phosphate <=> D-Fructose 6-phosphate. Reaction R05339.
Step 3: D-Fructose 6-phosphate => D-Fructose 1,6-bisphosphate. ATP + D-Fructose 6-phosphate <=> ADP + D-Fructose 1,6-bisphosphate (R00756, EC 2.7.1.11). Catalysed by 6-phosphofructokinase 1: pfkA (SHM_06180).
Step 4: D-Fructose 1,6-bisphosphate <=> D-Glyceraldehyde 3-phosphate. D-Fructose 1,6-bisphosphate <=> Glycerone phosphate + D-Glyceraldehyde 3-phosphate (R01068, EC 4.1.2.13). Catalysed by fructose-bisphosphate aldolase, class II: SHM_05010.

Further reactions
- D-Ribose 5-phosphate <=> 5-Phospho-alpha-D-ribose 1-diphosphate. ATP + D-Ribose 5-phosphate <=> AMP + 5-Phospho-alpha-D-ribose 1-diphosphate (R01049, EC 2.7.6.1). Catalysed by ribose-phosphate pyrophosphokinase: SHM_01060.
- D-Glyceraldehyde 3-phosphate => 3-Phospho-D-glycerate. D-Glyceraldehyde 3-phosphate + NADP+ + H2O <=> 3-Phospho-D-glycerate + NADPH + H+ (R01058, EC 1.2.1.9). Catalysed by glyceraldehyde-3-phosphate dehydrogenase (NADP+): gapN (SHM_21250).
- alpha-D-Glucose 6-phosphate <=> beta-D-Fructose 6-phosphate (R02740, EC 5.3.1.9). Catalysed by glucose-6-phosphate isomerase: pgi.
- alpha-D-Ribose 1-phosphate <=> D-Ribose 5-phosphate (R01057, EC 5.4.2.2). Catalysed by phosphoglucomutase: manB (SHM_12310).
- 2-Deoxy-D-ribose 5-phosphate <=> D-Glyceraldehyde 3-phosphate. 2-Deoxy-D-ribose 5-phosphate <=> D-Glyceraldehyde 3-phosphate + Acetaldehyde (R01066, EC 4.1.2.4). Catalysed by deoxyribose-phosphate aldolase: deoC (SHM_15380).

Name of this pathway: Pentose phosphate pathway - Spiroplasma ixodetis
KEGG pathway sixo00030
Class: Metabolism > Carbohydrate metabolism

Modules complete in this genome
- PRPP biosynthesis, ribose-5P => PRPP (M00005)
